Prostaglandin biosynthesis in Monopterus albus

Class: Lipid metabolism. Proteins placed by automatic annotation (unreviewed entries).

Member: prostaglandin-E synthase (EC 5.3.99.3). Genes: ENSMALG00000006033.1 (A0A3Q3ITE7)
  prostaglandin H2 = prostaglandin E2 [RHEA:12893]
  prostaglandin H2 = (12S)-hydroxy-(5Z,8E,10E)-heptadecatrienoate + malonaldehyde [RHEA:48644]
Member. Genes: ENSMALG00000004536.1 (A0A3Q3Q7Q5)
  (9Z,12Z)-octadecadienoate + AH2 + O2 = (13S)-hydroxy-(9Z,11E)-octadecadienoate + A + H2O [RHEA:75451]
  (9Z,12Z)-octadecadienoate + AH2 + O2 = (13R)-hydroxy-(9Z,11E)-octadecadienoate + A + H2O [RHEA:75455]
  (9Z,12Z)-octadecadienoate + AH2 + O2 = (9R)-hydroxy-(10E,12Z)-octadecadienoate + A + H2O [RHEA:75447]
  (9Z,12Z)-octadecadienoate + AH2 + O2 = (9S)-hydroxy-(10E,12Z)-octadecadienoate + A + H2O [RHEA:75459]
Member. Genes: ENSMALG00000006912.1 (A0A3Q3J8I2)
  (9Z,12Z)-octadecadienoate + AH2 + O2 = (13S)-hydroxy-(9Z,11E)-octadecadienoate + A + H2O [RHEA:75451]
  (9Z,12Z)-octadecadienoate + AH2 + O2 = (13R)-hydroxy-(9Z,11E)-octadecadienoate + A + H2O [RHEA:75455]
  (9Z,12Z)-octadecadienoate + AH2 + O2 = (9S)-hydroxy-(10E,12Z)-octadecadienoate + A + H2O [RHEA:75459]
  (9Z,12Z)-octadecadienoate + AH2 + O2 = (9R)-hydroxy-(10E,12Z)-octadecadienoate + A + H2O [RHEA:75447]
Member. Genes: ENSMALG00000006912.1 (A0A3Q3J029), ENSMALG00000019700.1 (A0A3Q3K4H8)
  (9Z,12Z)-octadecadienoate + AH2 + O2 = (9S)-hydroxy-(10E,12Z)-octadecadienoate + A + H2O [RHEA:75459]
  (9Z,12Z)-octadecadienoate + AH2 + O2 = (9R)-hydroxy-(10E,12Z)-octadecadienoate + A + H2O [RHEA:75447]
  (9Z,12Z)-octadecadienoate + AH2 + O2 = (13S)-hydroxy-(9Z,11E)-octadecadienoate + A + H2O [RHEA:75451]
  (9Z,12Z)-octadecadienoate + AH2 + O2 = (13R)-hydroxy-(9Z,11E)-octadecadienoate + A + H2O [RHEA:75455]
